A KEGG organism pathway
Organism: Phyllobacterium meliloti (Prokaryotes > Bacteria > Alphaproteobacteria > Phyllobacterium)
Projected from a reference pathway through KEGG orthologs, so not all of it need apply to this organism.
Only part of this genome's gene assignments is listed here.

Reactions
- Bromoxynil => 3,5-Dibromo-4-hydroxybenzamide. Bromoxynil + H2O <=> 3,5-Dibromo-4-hydroxybenzamide (R07780, EC 4.2.1.84). Catalysed by nitrile hydratase subunit alpha: nthA (LLE53_002475); nitrile hydratase subunit beta: nthB (LLE53_002480).

Name of this pathway: Fluorobenzoate degradation - Phyllobacterium meliloti
KEGG pathway pmel00364
Class: Metabolism > Xenobiotics biodegradation and metabolism
